Molybdopterin biosynthesis in Leucopsar rothschildi

Class: Cofactor biosynthesis. Proteins placed by automatic annotation (unreviewed entries).

Member: molybdopterin molybdotransferase (EC 2.10.1.1); molybdopterin adenylyltransferase (EC 2.7.7.75). Genes: Gphn (LEUROT_R13517, A0A7K8E1U0)
  adenylyl-molybdopterin + molybdate = Mo-molybdopterin + AMP + H(+) [RHEA:35047]
  molybdopterin + ATP + H(+) = adenylyl-molybdopterin + diphosphate [RHEA:31331]
Other members. Genes: Mocs2_1 (LEUROT_R15244, A0A7K8E1U1), Mocs1_0 (LEUROT_R07041, A0A7K8EJW8)
